Cofactor and Prosthetic Group Biosynthesis in Magnetofaba australis IT 1
Subsystem of EMBL GEMs Magnetofaba australis IT 1, a genome-scale metabolic model of Magnetofaba australis IT 1. It holds 123 reactions and 104 genes.
The model file names no subsystems; reactions are grouped by the subsystem or pathway that their identifiers have in BiGG, VMH, KEGG or MetaCyc, so a group may be only a fragment of its pathway.

1. 4-amino-4-deoxychorismate synthase, EC 2.6.1.85
   Chorismate + L-Glutamine => 4-amino-4-deoxychorismate + L-Glutamate  (cytosol)
   Genes: WP_085444773.1

2. 4-aminobenzoate synthase, EC 4.1.3.38
   4-amino-4-deoxychorismate => 4-Aminobenzoate + H+ + Pyruvate  (cytosol)
   Genes: WP_085441868.1 or WP_085444773.1

3. Dihydropteroate synthase, EC 2.5.1.15
   4-Aminobenzoate + 6-hydroxymethyl-dihydropterin pyrophosphate => Dihydropteroate + Diphosphate  (cytosol)
   Genes: WP_085445517.1

4. Dihydrofolate synthase, EC 6.3.2.17
   ATP + Dihydropteroate + L-Glutamate => ADP + 7,8-Dihydrofolate + H+ + Phosphate  (cytosol)
   Genes: WP_085441887.1 or WP_085445517.1

5. Dihydrofolate reductase, EC 1.5.1.3
   7,8-Dihydrofolate + H+ + NADPH <=> NADP+ + 5,6,7,8-Tetrahydrofolate  (cytosol)

6. 1-deoxy-D-xylulose 5-phosphate synthase, EC 2.2.1.7
   Glyceraldehyde 3-phosphate + H+ + Pyruvate => CO2 + 1-deoxy-D-xylulose 5-phosphate  (cytosol)
   Genes: WP_085441940.1

7. 1-deoxy-D-xylulose reductoisomerase, EC 1.1.1.267
   1-deoxy-D-xylulose 5-phosphate + H+ + NADPH => 2-C-methyl-D-erythritol 4-phosphate + NADP+  (cytosol)
   Genes: WP_085441796.1

8. 2-C-methyl-D-erythritol 4-phosphate cytidylyltransferase, EC 2.7.7.60
   2-C-methyl-D-erythritol 4-phosphate + CTP + H+ => 4-(cytidine 5'-diphospho)-2-C-methyl-D-erythritol + Diphosphate  (cytosol)
   Genes: WP_085445445.1

9. 4-(cytidine 5'-diphospho)-2-C-methyl-D-erythritol kinase, EC 2.7.1.148
   4-(cytidine 5'-diphospho)-2-C-methyl-D-erythritol + ATP => 2-phospho-4-(cytidine 5'-diphospho)-2-C-methyl-D-erythritol + ADP + H+  (cytosol)
   Genes: WP_085442352.1

10. 2-C-methyl-D-erythritol 2,4-cyclodiphosphate synthase, EC 4.6.1.12
   2-phospho-4-(cytidine 5'-diphospho)-2-C-methyl-D-erythritol => 2-C-methyl-D-erythritol 2,4-cyclodiphosphate + CMP  (cytosol)
   Genes: WP_085445444.1

11. 2C-methyl-D-erythritol 2,4 cyclodiphosphate dehydratase
   2-C-methyl-D-erythritol 2,4-cyclodiphosphate + NADH => 1-hydroxy-2-methyl-2-(E)-butenyl 4-diphosphate + H2O + NAD+  (cytosol)
   Genes: WP_085441404.1

12. 1-hydroxy-2-methyl-2-(E)-butenyl 4-diphosphate reductase (dmpp), EC 1.17.1.2
   H+ + 1-hydroxy-2-methyl-2-(E)-butenyl 4-diphosphate + NADH => Dimethylallyl diphosphate + H2O + NAD+  (cytosol)
   Genes: WP_085440455.1 or WP_085441373.1

13. Dimethylallyltranstransferase, EC 2.5.1.1
   Dimethylallyl diphosphate + Isopentenyl diphosphate => Geranyl diphosphate + Diphosphate  (cytosol)
   Genes: WP_085442039.1 or WP_085443479.1

14. Geranyltranstransferase, EC 2.5.1.10
   Geranyl diphosphate + Isopentenyl diphosphate => Farnesyl diphosphate + Diphosphate  (cytosol)
   Genes: WP_085442039.1 or WP_085443428.1 or WP_085443479.1

15. Octaprenyl pyrophosphate synthase, EC 2.5.1.90
   Farnesyl diphosphate + 5 Isopentenyl diphosphate => All-trans-Octaprenyl diphosphate + 5 Diphosphate  (cytosol)
   Genes: WP_085443479.1

16. 1,4-dihydroxy-2-naphthoate octaprenyltransferase
   1,4-Dihydroxy-2-naphthoate + All-trans-Octaprenyl diphosphate => 2-Demethylmenaquinone 8 + CO2 + H+ + Diphosphate  (cytosol)

17. S-adenosylmethione:2-demethylmenaquinone methyltransferase
   2-Demethylmenaquinone 8 + S-Adenosyl-L-methionine => S-Adenosyl-L-homocysteine + H+ + Menaquinone 8  (cytosol)
   Genes: WP_085442949.1

18. L-aspartate oxidase
   L-Aspartate + Menaquinone 8 => H+ + Iminoaspartate + Menaquinol 8  (cytosol)
   Genes: WP_085441512.1

19. Quinolinate synthase, EC 2.5.1.72
   Dihydroxyacetone phosphate + Iminoaspartate => 2 H2O + Phosphate + Quinolinate  (cytosol)
   Genes: WP_085442345.1

20. Nicotinate-nucleotide diphosphorylase (carboxylating), EC 2.4.2.19
   2 H+ + 5-Phospho-alpha-D-ribose 1-diphosphate + Quinolinate => CO2 + Nicotinate D-ribonucleotide + Diphosphate  (cytosol)
   Genes: WP_085441507.1

21. Hydroxybenzoate octaprenyltransferase, EC 2.5.1.39
   4-Hydroxybenzoate + All-trans-Octaprenyl diphosphate => 3-Octaprenyl-4-hydroxybenzoate + Diphosphate  (cytosol)
   Genes: WP_085442621.1

22. Octaprenyl-hydroxybenzoate decarboxylase, EC 4.1.1.98
   3-Octaprenyl-4-hydroxybenzoate + H+ => 2-Octaprenylphenol + CO2  (cytosol)
   Genes: WP_085442623.1

23. 2-Octaprenylphenol hydroxylase
   2-Octaprenylphenol + 0.5 O2 => 2-Octaprenyl-6-hydroxyphenol  (cytosol)
   Genes: WP_085442951.1

24. Undecaprenyl diphosphate synthase, EC 2.5.1, 2.5.1.31, 2.5.1.
   Farnesyl diphosphate + 8 Isopentenyl diphosphate => 8 Diphosphate + Undecaprenyl diphosphate  (cytosol)
   Genes: WP_085441794.1

25. 1-hydroxy-2-methyl-2-(E)-butenyl 4-diphosphate reductase (ipdp), EC 1.17.1.2
   H+ + 1-hydroxy-2-methyl-2-(E)-butenyl 4-diphosphate + NADH => H2O + Isopentenyl diphosphate + NAD+  (cytosol)
   Genes: WP_085440455.1 or WP_085441373.1

26. 2C-methyl-D-erythritol 2,4 cyclodiphosphate dehydratase
   2-C-methyl-D-erythritol 2,4-cyclodiphosphate + 2 Flavodoxin reduced + H+ => 2 Flavodoxin semi oxidized + 1-hydroxy-2-methyl-2-(E)-butenyl 4-diphosphate + H2O  (cytosol)
   Genes: WP_085441404.1 and WP_085442224.1

27. Thiazole phosphate synthesis
   ATP + L-Cysteine + 1-deoxy-D-xylulose 5-phosphate + L-Tyrosine => 4-Methyl-5-(2-phosphoethyl)-thiazole + L-Alanine + AMP + CO2 + H+ + H2O + Diphosphate + 4-Hydroxy-benzyl alcohol  (cytosol)
   Genes: WP_085441399.1 or WP_085441818.1

28. Thiamine-phosphate diphosphorylase, EC 2.5.1.3
   2-Methyl-4-amino-5-hydroxymethylpyrimidine diphosphate + 4-Methyl-5-(2-phosphoethyl)-thiazole + H+ => Diphosphate + Thiamin monophosphate  (cytosol)
   Genes: WP_085440569.1 or WP_085447137.1

29. Thiamine-phosphate kinase, EC 2.7.4.16
   ATP + Thiamin monophosphate => ADP + Thiamine diphosphate  (cytosol)
   Genes: WP_085441399.1

30. Alanine transaminase
   L-Alanine + Pyridoxal 5'-phosphate => Pyridoxamine 5'-phosphate + Pyruvate  (cytosol)
   Genes: WP_085441386.1

31. Hypothetical enyme, EC 3.1.3.74
   H2O + Pyridoxamine 5'-phosphate => Phosphate + Pyridoxamine  (cytosol)
   Genes: WP_085440749.1

32. Pyridoxamine kinase, EC 2.7.1.35
   ATP + Pyridoxamine => ADP + H+ + Pyridoxamine 5'-phosphate  (cytosol)

33. Pyridoxamine 5'-phosphate oxidase, EC 1.4.3.5
   H2O + O2 + Pyridoxamine 5'-phosphate => Hydrogen peroxide + Ammonium + Pyridoxal 5'-phosphate  (cytosol)
   Genes: WP_085440647.1

34. D-alanine transaminase
   D-Alanine + Pyridoxal 5'-phosphate => Pyridoxamine 5'-phosphate + Pyruvate  (cytosol)
   Genes: WP_085441386.1

35. Thiazole phosphate synthesis
   ATP + Dehydroglycine + 1-deoxy-D-xylulose 5-phosphate + H+ + IscS with bound sulfur + NADPH => 4-Methyl-5-(2-phosphoethyl)-thiazole + AMP + CO2 + 2 H2O + IscS sulfur acceptor protein + NADP+ + Diphosphate  (cytosol)

36. ISC Cysteine desulfuration
   L-Cysteine + IscS sulfur acceptor protein => L-Alanine + IscS with bound sulfur  (cytosol)
   Genes: WP_085444882.1 or WP_085444883.1

37. ISC [2Fe-2S] regeneration
   [2Fe-1S] desulfurated iron-sulfur cluster + IscS with bound sulfur + IscU scaffold protein => 4 H+ + IscS sulfur acceptor protein + IscU with bound [2Fe-2S] cluster  (cytosol)
   Genes: WP_085444883.1 and WP_085444884.1

38. ISC [2Fe-2S] Synthesis II
   FADH2 + 2 Fe2+ + 2 IscS with bound sulfur + IscU with bound [2Fe-2S] cluster => FAD + 6 H+ + 2 IscS sulfur acceptor protein + IscU with two bound [2Fe-2S] clusters  (cytosol)

39. ISC [4Fe-4S] Reduction
   FADH2 + 2 H+ + IscU with two bound [2Fe-2S] clusters => FAD + IscU with bound [4Fe-4S] cluster  (cytosol)
   Genes: WP_085444884.1

40. ISC [4Fe-4S] Transfer
   4 H+ + IscU with bound [4Fe-4S] cluster => [4Fe-4S] iron-sulfur cluster + IscU scaffold protein  (cytosol)
   Genes: WP_085444884.1 and WP_085444885.1

41. Lipoate synthase
   [4Fe-4S] iron-sulfur cluster + 2 S-Adenosyl-L-methionine + H+ + NAD+ + Octanoate (protein bound) => [2Fe-2S] iron-sulfur cluster + 2 5'-Deoxyadenosine + 2 Fe2+ + Lipoate (protein bound) + 2 L-Methionine + NADH  (cytosol)
   Genes: WP_085444473.1

42. Biotin synthase
   [2Fe-2S] iron-sulfur cluster + S-Adenosyl-L-methionine + Dethiobiotin => [2Fe-1S] desulfurated iron-sulfur cluster + Biotin + 5'-Deoxyadenosine + H+ + L-Methionine  (cytosol)

43. Biotin synthase, EC 2.8.1.6
   Dethiobiotin + 2 Sulfur <=> Biotin + Hydrogen sulfide  (cytosol)
   Genes: WP_085447209.1

44. 5'-deoxyadenosine nuclosidase
   5'-Deoxyadenosine + H2O => 5'-deoxyribose + Adenine  (cytosol)

45. Ferrochelatase, EC 4.99.1.1
   Fe2+ + Protoporphyrin => 2 H+ + Protoheme  (cytosol)
   Genes: WP_085446611.1

46. Sirohydrochlorin ferrochelatase, EC 4.99.1.4
   Fe2+ + Sirohydrochlorin => 3 H+ + Siroheme  (cytosol)
   Genes: WP_085441523.1 or WP_085441765.1

47. ISC [2Fe-2S] Transfer
   4 H+ + IscU with bound [2Fe-2S] cluster => [2Fe-2S] iron-sulfur cluster + IscU scaffold protein  (cytosol)
   Genes: WP_085444884.1 and WP_085444885.1

48. MoaD sulfuration (nadh, assumed)
   IscS with bound sulfur + MoaD Protein with bound AMP + NADH => AMP + IscS sulfur acceptor protein + MoaD Protein with thiocarboxylate + NAD+  (cytosol)
   Genes: WP_085444349.1 and WP_085444883.1

49. Molybdopterin synthase
   Cyclic pyranopterin monophosphate + Cu2+ + 2 MoaD Protein with thiocarboxylate => 5 H+ + 2 MoaD Protein with carboxylate + Molybdopterin  (cytosol)
   Genes: WP_085441844.1 and WP_085444349.1

50. Molybdopterin synthase sulfurylase
   ATP + H+ + MoaD Protein with carboxylate => MoaD Protein with bound AMP + Diphosphate  (cytosol)
   Genes: WP_085444488.1 or WP_085444724.1

51. Molybdopterin adenylyltransferase, EC 2.7.7.75
   ATP + H+ + Molybdopterin => Adenylated molybdopterin + Diphosphate  (cytosol)
   Genes: WP_085441844.1

52. Bis-molybdenum cofactor synthase
   Molybdenum cofactor + Adenylated molybdopterin => AMP + Bis-molybdenum cofactor + Cu2+  (cytosol)
   Genes: WP_085441843.1 or WP_085444730.1

53. Bis-molybdopterin guanine dinucleotide synthase (single GDP)
   Bis-molybdenum cofactor + GTP + H+ => Bis-molybdopterin mono-guanine dinucleotide + Diphosphate  (cytosol)
   Genes: WP_085440882.1

54. Bis-molybdopterin guanine dinucleotide synthase
   Bis-molybdopterin mono-guanine dinucleotide + GTP + H+ => Bis-molybdopterin guanine dinucleotide + Diphosphate  (cytosol)
   Genes: WP_085440882.1

55. Molybdenum cofactor synthase
   2 H+ + Molybdate + Adenylated molybdopterin => AMP + Cu2+ + H2O + Molybdenum cofactor  (cytosol)
   Genes: WP_085441843.1 or WP_085444730.1

56. Glutamyl-tRNA synthetase, EC 6.1.1.24
   ATP + L-Glutamate + TRNA (Glu) => AMP + L-Glutamyl-tRNA(Glu) + Diphosphate  (cytosol)
   Genes: WP_085443986.1 or WP_085445345.1

57. Glutamyl-tRNA reductase, EC 1.2.1.70
   L-Glutamyl-tRNA(Glu) + H+ + NADPH => L-Glutamate 1-semialdehyde + NADP+ + TRNA (Glu)  (cytosol)
   Genes: WP_085447065.1

58. Glutamate-1-semialdehyde aminotransferase, EC 5.4.3.8
   L-Glutamate 1-semialdehyde <=> 5-Amino-4-oxopentanoate  (cytosol)
   Genes: WP_085441287.1

59. Porphobilinogen synthase, EC 4.2.1.24
   2 5-Amino-4-oxopentanoate => H+ + 2 H2O + Porphobilinogen  (cytosol)
   Genes: WP_085440963.1

60. Hydroxymethylbilane synthase, EC 4.3.1.8
   H2O + 4 Porphobilinogen => Hydroxymethylbilane + 4 Ammonium  (cytosol)
   Genes: WP_085440897.1

61. Uroporphyrinogen-III synthase, EC 4.2.1.75
   Hydroxymethylbilane => H2O + Uroporphyrinogen III  (cytosol)
   Genes: WP_085440896.1 or WP_085441523.1

62. Uroporphyrinogen methyltransferase, EC 2.1.1.107
   2 S-Adenosyl-L-methionine + Uroporphyrinogen III => 2 S-Adenosyl-L-homocysteine + Dihydrosirohydrochlorin + H+  (cytosol)
   Genes: WP_085441523.1 or WP_085441765.1

63. Sirohydrochlorin dehydrogenase (NAD), EC 1.3.1.76
   Dihydrosirohydrochlorin + NAD+ => H+ + NADH + Sirohydrochlorin  (cytosol)
   Genes: WP_085441523.1 or WP_085441765.1

64. Uroporphyrinogen decarboxylase (uroporphyrinogen III), EC 4.1.1.37
   4 H+ + Uroporphyrinogen III => 4 CO2 + Coproporphyrinogen III  (cytosol)

65. Coproporphyrinogen oxidase (O2 required), EC 1.3.3.3
   Coproporphyrinogen III + 2 H+ + O2 => 2 CO2 + 2 H2O + Protoporphyrinogen IX  (cytosol)
   Genes: WP_085441833.1

66. Protoporphyrinogen oxidase (aerobic), EC 1.3.3.4
   1.5 O2 + Protoporphyrinogen IX => 3 H2O + Protoporphyrin  (cytosol)
   Genes: WP_085446470.1

67. Oxygen Independent coproporphyrinogen-III oxidase, EC 1.3.99.22
   2 S-Adenosyl-L-methionine + Coproporphyrinogen III => 2 CO2 + 2 5'-Deoxyadenosine + 2 L-Methionine + Protoporphyrinogen IX  (cytosol)
   Genes: WP_085447190.1 or WP_085447198.1

68. O-Phospho-4-hydroxy-L-threonine:2-oxoglutarate aminotransferase, EC 2.6.1.52
   L-Glutamate + 2-Oxo-3-hydroxy-4-phosphobutanoate <=> 2-Oxoglutarate + O-Phospho-4-hydroxy-L-threonine  (cytosol)
   Genes: WP_085444825.1

69. S-adenosylmethione:2-demthylmenaquinole methyltransferase (menaquinone 8), EC 2.1.1.163
   2-Demethylmenaquinol 8 + S-Adenosyl-L-methionine => S-Adenosyl-L-homocysteine + H+ + Menaquinol 8  (cytosol)
   Genes: WP_085440622.1 or WP_085442940.1 or WP_085442949.1

70. Aspartate 1-decarboxylase, EC 4.1.1.15
   L-Aspartate + H+ => Beta-Alanine + CO2  (cytosol)
   Genes: WP_085442065.1

71. Pantothenate synthase, EC 6.3.2.1
   Beta-Alanine + ATP + (R)-Pantoate => AMP + H+ + (R)-Pantothenate + Diphosphate  (cytosol)
   Genes: WP_085442066.1

72. Pantothenate kinase, EC 2.7.1.33
   ATP + (R)-Pantothenate => D-4'-Phosphopantothenate + ADP + H+  (cytosol)
   Genes: WP_085441509.1

73. L-aspartate oxidase
   L-Aspartate + Ubiquinone-8 => H+ + Iminoaspartate + Ubiquinol-8  (cytosol)
   Genes: WP_085441512.1

74. L-aspartate oxidase, EC 1.5.99
   L-Aspartate + Fumarate => H+ + Iminoaspartate + Succinate  (cytosol)
   Genes: WP_085441512.1

75. L-aspartate oxidase, EC 1.4.3.16
   L-Aspartate + O2 => H+ + Hydrogen peroxide + Iminoaspartate  (cytosol)
   Genes: WP_085441512.1

76. Cobinamide adenyltransferase, EC 2.5.1.17
   ATP + Cobinamide + H+ <=> Adenosyl cobinamide + Inorganic triphosphate  (cytosol)
   Genes: WP_085444463.1

77. Cob(I)alamin adenosyltransferase, EC 2.5.1.17
   ATP + Cob(I)alamin + H+ <=> Adenosylcobalamin + Inorganic triphosphate  (cytosol)
   Genes: WP_085444463.1

78. Cobinamide adenyltransferase
   ATP + Cobinamide + H2O => Adenosyl cobinamide + Phosphate + Diphosphate  (cytosol)
   Genes: WP_085444463.1

79. Cob(I)alamin adenosyltransferase, EC 2.5.1.17
   ATP + Cob(I)alamin + H2O => Adenosylcobalamin + Phosphate + Diphosphate  (cytosol)
   Genes: WP_085444463.1

80. Cyclic pyranopterin monophosphate synthase, EC 4.1.99.18
   GTP + H2O => Cyclic pyranopterin monophosphate + Diphosphate  (cytosol)
   Genes: (WP_085440885.1 and WP_085441842.1) or (WP_085441841.1 and WP_085441842.1)

81. 3,4-Dihydroxy-2-butanone-4-phosphate synthase, EC 4.1.99.12
   D-Ribulose 5-phosphate => 3,4-dihydroxy-2-butanone 4-phosphate + Formate + H+  (cytosol)
   Genes: WP_085441397.1

82. Riboflavin synthase, EC 2.5.1.78
   4-(1-D-Ribitylamino)-5-aminouracil + 3,4-dihydroxy-2-butanone 4-phosphate => 6,7-Dimethyl-8-(1-D-ribityl)lumazine + 2 H2O + Phosphate  (cytosol)
   Genes: WP_085441422.1 or (WP_085441396.1 and WP_085441422.1)

83. Riboflavin synthase, EC 2.5.1.9
   2 6,7-Dimethyl-8-(1-D-ribityl)lumazine => 4-(1-D-Ribitylamino)-5-aminouracil + Riboflavin  (cytosol)
   Genes: WP_085441396.1 and WP_085441422.1

84. Riboflavin kinase, EC 2.7.1.26
   ATP + Riboflavin => ADP + FMN + H+  (cytosol)
   Genes: WP_085442433.1

85. FMN adenylyltransferase, EC 2.7.7.2
   ATP + FMN + H+ => FAD + Diphosphate  (cytosol)
   Genes: WP_085442433.1

86. FMN reductase, EC 1.5.1.42
   FMN + H+ + NADH => Reduced FMN + NAD+  (cytosol)
   Genes: WP_085441996.1

87. 1,4-dihydroxy-2-napthoyl-CoA synthase
   H+ + O-Succinylbenzoyl-CoA => 1,4-dihydroxy-2-napthoyl-CoA + H2O  (cytosol)

88. 1,4-dihydroxy-2-napthoyl-CoA thioesterase
   1,4-dihydroxy-2-napthoyl-CoA + H2O => CoA + 1,4-Dihydroxy-2-naphthoate + H+  (cytosol)
   Genes: WP_085445585.1

89. Erythrose 4-phosphate dehydrogenase, EC 1.2.1.72
   D-Erythrose 4-phosphate + H2O + NAD+ <=> 4-Phospho-D-erythronate + 2 H+ + NADH  (cytosol)
   Genes: WP_085440775.1

90. Erythronate 4-phosphate (4per) dehydrogenase, EC 1.1.1.290
   4-Phospho-D-erythronate + NAD+ <=> H+ + NADH + 2-Oxo-3-hydroxy-4-phosphobutanoate  (cytosol)

91. GDP diphosphokinase, EC 2.7.6.5
   ATP + GDP => AMP + H+ + Guanosine 3',5'-bis(diphosphate)  (cytosol)
   Genes: WP_085442886.1 or WP_085445424.1

92. Guanosine-3',5'-bis(diphosphate) 3'-diphosphatase, EC 3.1.7.2
   H2O + Guanosine 3',5'-bis(diphosphate) => GDP + Diphosphate  (cytosol)
   Genes: WP_085444870.1 or WP_085445424.1

93. Glutathione oxidoreductase, EC 1.8.1.7
   Oxidized glutathione + H+ + NADPH <=> 2 Reduced glutathione + NADP+  (cytosol)

94. GTP cyclohydrolase I, EC 3.5.4.16
   GTP + H2O => 2-Amino-4-hydroxy-6-(erythro-1,2,3-trihydroxypropyl)dihydropteridine triphosphate + Formate + H+  (cytosol)
   Genes: WP_085440521.1 or WP_085441466.1

95. Dihydroneopterin triphosphate pyrophosphatase, EC 3.6.1.67
   2-Amino-4-hydroxy-6-(erythro-1,2,3-trihydroxypropyl)dihydropteridine triphosphate + H2O => Dihydroneopterin monophosphate + H+ + Diphosphate  (cytosol)
   Genes: WP_085444666.1 or WP_085445389.1 or WP_085446494.1

96. Dihydroneopterin monophosphate dephosphorylase, EC 3.6.1.-
   Dihydroneopterin monophosphate + H2O => Dihydroneopterin + Phosphate  (cytosol)
   Genes: WP_085444581.1 or WP_085445389.1 or WP_085446494.1

97. Dihydroneopterin aldolase reversible, EC 4.1.2.25
   Dihydroneopterin <=> 6-hydroxymethyl dihydropterin + Glycolaldehyde  (cytosol)
   Genes: WP_085446285.1

98. 6-hydroxymethyl-dihydropterin pyrophosphokinase, EC 2.7.6.3
   6-hydroxymethyl dihydropterin + ATP => 6-hydroxymethyl-dihydropterin pyrophosphate + AMP + H+  (cytosol)
   Genes: WP_085442068.1

99. GTP cyclohydrolase II (25drapp), EC 3.5.4.25
   GTP + 3 H2O => 2,5-Diamino-6-(ribosylamino)-4-(3H)-pyrimidinone 5'-phosphate + Formate + 2 H+ + Diphosphate  (cytosol)
   Genes: WP_085441397.1

100. Diaminohydroxyphosphoribosylaminopryrimidine deaminase (25drapp), EC 3.5.4.26
   2,5-Diamino-6-(ribosylamino)-4-(3H)-pyrimidinone 5'-phosphate + H+ + H2O => 5-Amino-6-(5'-phosphoribosylamino)uracil + Ammonium  (cytosol)
   Genes: WP_085447211.1

101. 5-amino-6-(5-phosphoribosylamino)uracil reductase, EC 1.1.1.193
   5-Amino-6-(5'-phosphoribosylamino)uracil + H+ + NADPH => 5-Amino-6-(5'-phosphoribitylamino)uracil + NADP+  (cytosol)
   Genes: WP_085447211.1

102. Pyrimidine phosphatase, EC 3.1.3.-
   5-Amino-6-(5'-phosphoribitylamino)uracil + H2O => 4-(1-D-Ribitylamino)-5-aminouracil + Phosphate  (cytosol)

103. GTP diphosphokinase, EC 2.7.6.5
   ATP + GTP => AMP + Guanosine 3'-diphosphate 5'-triphosphate + H+  (cytosol)
   Genes: WP_085442344.1 or WP_085442886.1 or WP_085443512.1

104. Guanosine 3'-diphosphate 5'-triphosphate 3'-diphosphatase, EC 3.1.7.2
   Guanosine 3'-diphosphate 5'-triphosphate + H2O => GTP + Diphosphate  (cytosol)
   Genes: WP_085444870.1 or WP_085445424.1

105. Hydroxymethylpyrimidine kinase (ATP), EC 2.7.1.49
   4-Amino-5-hydroxymethyl-2-methylpyrimidine + ATP => 4-Amino-2-methyl-5-phosphomethylpyrimidine + ADP + H+  (cytosol)
   Genes: WP_085445417.1 or WP_085447137.1

106. Phosphomethylpyrimidine kinase, EC 2.7.4.7
   4-Amino-2-methyl-5-phosphomethylpyrimidine + ATP => 2-Methyl-4-amino-5-hydroxymethylpyrimidine diphosphate + ADP  (cytosol)
   Genes: WP_085447137.1

107. 2-Methyl-4-amino-5-hydroxymethylpyrimidine diphosphatase
   2-Methyl-4-amino-5-hydroxymethylpyrimidine diphosphate + H2O => 4-Amino-2-methyl-5-phosphomethylpyrimidine + H+ + Phosphate  (cytosol)
   Genes: WP_085444624.1

108. Lipoyl(octanoyl) transferase
   H+ + Octanoyl-ACP (n-C8:0ACP) => Acyl carrier protein + Octanoate (protein bound)  (cytosol)
   Genes: WP_085444472.1

109. 3-methyl-2-oxobutanoate hydroxymethyltransferase, EC 2.1.2.11
   3-Methyl-2-oxobutanoate + H2O + 5,10-Methylenetetrahydrofolate => 2-Dehydropantoate + 5,6,7,8-Tetrahydrofolate  (cytosol)
   Genes: WP_085442067.1

110. 2-dehydropantoate 2-reductase, EC 1.1.1.169
   2-Dehydropantoate + H+ + NADPH => NADP+ + (R)-Pantoate  (cytosol)
   Genes: WP_085444344.1

111. NAD diphosphatase, EC 3.6.1.9
   H2O + NAD+ => AMP + 2 H+ + NMN  (cytosol)
   Genes: WP_085441280.1

112. NAD kinase, EC 2.7.1.23
   ATP + NAD+ => ADP + H+ + NADP+  (cytosol)
   Genes: WP_085441464.1

113. NAD synthase (nh3), EC 6.3.1.5
   ATP + Deamino-NAD+ + Ammonium => AMP + H+ + NAD+ + Diphosphate  (cytosol)
   Genes: WP_085442628.1

114. Nmn hydrolysis, EC 3.1.3.5
   H2O + NMN => Phosphate + N Ribosylnicotinamide C11H15N2O5  (extracellular space)
   Genes: WP_085444803.1

115. Nicotinamidase, EC 3.5.1.19
   H2O + Nicotinamide => Nicotinate + Ammonium  (cytosol)
   Genes: WP_085442894.1

116. Nicotinic acid mononucleotide pyrophosphorylase, EC 6.3.4.21
   ATP + H2O + Nicotinate + 5-Phospho-alpha-D-ribose 1-diphosphate => ADP + Nicotinate D-ribonucleotide + Phosphate + Diphosphate  (cytosol)
   Genes: WP_085443446.1

117. Phosphopantothenoylcysteine decarboxylase, EC 4.1.1.36
   N-((R)-4-Phosphopantothenoyl)-L-cysteine + H+ => CO2 + Pantetheine 4'-phosphate  (cytosol)
   Genes: WP_085440523.1

118. Pantetheine-phosphate adenylyltransferase, EC 2.7.7.3
   ATP + H+ + Pantetheine 4'-phosphate => Dephospho-CoA + Diphosphate  (cytosol)
   Genes: WP_085441484.1

119. Dephospho-CoA kinase, EC 2.7.1.24
   ATP + Dephospho-CoA => ADP + CoA + H+  (cytosol)
   Genes: WP_085442075.1

120. Tyrosine lyase, EC 4.1.99.19
   S-Adenosyl-L-methionine + NADPH + L-Tyrosine => P-Cresol + 5'-Deoxyadenosine + Dehydroglycine + H+ + L-Methionine + NADP+  (cytosol)
   Genes: WP_085444372.1

121. Pyridoxine 5'-phosphate oxidase, EC 1.4.3.5
   O2 + Pyridoxine 5'-phosphate => Hydrogen peroxide + Pyridoxal 5'-phosphate  (cytosol)
   Genes: WP_085440647.1

122. Pyridoxine 5-phosphate phosphatase, EC 3.1.3.74
   H2O + Pyridoxine 5'-phosphate => Phosphate + Pyridoxine  (cytosol)
   Genes: WP_085440749.1

123. Pyridoxine kinase, EC 2.7.1.35
   ATP + Pyridoxine => ADP + H+ + Pyridoxine 5'-phosphate  (cytosol)

Genes: WP_085444624.1, WP_085441868.1, WP_085444773.1, WP_085441386.1, WP_085440622.1, WP_085442940.1, WP_085442949.1, WP_085447211.1, WP_085442065.1, WP_085441512.1, WP_085441843.1, WP_085444730.1, WP_085440882.1, WP_085447209.1, WP_085444463.1, WP_085442352.1, WP_085440885.1, WP_085441842.1, WP_085441841.1, WP_085441833.1, WP_085447190.1, WP_085447198.1, WP_085441397.1, WP_085441887.1, WP_085445517.1, WP_085445585.1, WP_085446285.1, WP_085442039.1, WP_085443479.1, WP_085440455.1, WP_085441373.1, WP_085444581.1, WP_085445389.1, WP_085446494.1, WP_085444666.1, WP_085442075.1, WP_085444344.1, WP_085441796.1, WP_085441940.1, WP_085440775.1, WP_085446611.1, WP_085442433.1, WP_085441996.1, WP_085441287.1, WP_085442886.1, WP_085445424.1, WP_085444870.1, WP_085447065.1, WP_085443986.1, WP_085445345.1, WP_085443428.1, WP_085440521.1, WP_085441466.1, WP_085442344.1, WP_085443512.1, WP_085442621.1, WP_085440897.1, WP_085445417.1, WP_085447137.1, WP_085442068.1, WP_085440749.1, WP_085444883.1, WP_085444884.1, WP_085444885.1, WP_085444882.1, WP_085444472.1, WP_085444473.1, WP_085441404.1, WP_085442224.1, WP_085445444.1, WP_085445445.1, WP_085444349.1, WP_085442067.1, WP_085441844.1, WP_085444488.1, WP_085444724.1, WP_085441280.1, WP_085441464.1, WP_085442628.1, WP_085443446.1, WP_085444803.1, WP_085442894.1, WP_085441507.1, WP_085444825.1, WP_085442623.1, WP_085442951.1, WP_085442066.1, WP_085440647.1, WP_085441509.1, WP_085440963.1, WP_085440523.1, WP_085446470.1, WP_085441484.1, WP_085442345.1, WP_085441422.1, WP_085441396.1, WP_085441523.1, WP_085441765.1, WP_085441399.1, WP_085441818.1, WP_085440569.1, WP_085444372.1, WP_085441794.1, WP_085440896.1